Pathway: N-Glycan biosynthesis - Ischnura elegans (blue-tailed damselfly)
KEGG pathway iel00510
Organism: Ischnura elegans (blue-tailed damselfly) (Eukaryotes > Animals > Insects > other Insecta)
The steps and any description are KEGG's general ones. This genome's genes are matched to them by orthology.
Class: Metabolism > Glycan biosynthesis and metabolism

N-glycan precursor biosynthesis (module M00055, complete in this genome):
1. Dolichyl phosphate => N-Acetyl-D-glucosaminyldiphosphodolichol. UDP-N-acetyl-alpha-D-glucosamine + Dolichyl phosphate <=> UMP + N-Acetyl-D-glucosaminyldiphosphodolichol (R05969, EC 2.7.8.15). Catalysed by UDP-N-acetylglucosamine--dolichyl-phosphate N-acetylglucosaminephosphotransferase: Alg7 (124157700).
2. N-Acetyl-D-glucosaminyldiphosphodolichol => N,N'-Chitobiosyldiphosphodolichol. UDP-N-acetyl-D-glucosamine + N-Acetyl-D-glucosaminyldiphosphodolichol <=> UDP + N,N'-Chitobiosyldiphosphodolichol (R05970, EC 2.4.1.141). Catalysed by beta-1,4-N-acetylglucosaminyltransferase: Alg13 (124164310); beta-1,4-N-acetylglucosaminyltransferase: Alg14 (124160361).
3. N,N'-Chitobiosyldiphosphodolichol => (GlcNAc)2 (Man)1 (PP-Dol)1. GDP-D-mannose + N,N'-Chitobiosyldiphosphodolichol <=> GDP + G00003 (R05972, EC 2.4.1.142). Catalysed by beta-1,4-mannosyltransferase: Alg1 (124168761).
4. (GlcNAc)2 (Man)1 (PP-Dol)1 => (GlcNAc)2 (Man)2 (PP-Dol)1. GDP-D-mannose + G00003 <=> GDP + G00004 (R05973, EC 2.4.1.132). Catalysed by alpha-1,3/alpha-1,6-mannosyltransferase: Alg2 (124165679).
5. (GlcNAc)2 (Man)2 (PP-Dol)1 => (GlcNAc)2 (Man)3 (PP-Dol)1. GDP-D-mannose + G00004 <=> GDP + G00005 (R06238, EC 2.4.1.257). Catalysed by alpha-1,3/alpha-1,6-mannosyltransferase: Alg2.
6. (GlcNAc)2 (Man)3 (PP-Dol)1 => (GlcNAc)2 (Man)4 (PP-Dol)1. G00005 + GDP-D-mannose <=> G10526 + GDP (R06127, EC 2.4.1.131). Catalysed by alpha-1,2-mannosyltransferase: Alg11 (124153708).
7. (GlcNAc)2 (Man)4 (PP-Dol)1 => (GlcNAc)2 (Man)5 (PP-Dol)1. G10526 + GDP-D-mannose <=> G00006 + GDP (R06128, EC 2.4.1.131). Catalysed by alpha-1,2-mannosyltransferase: Alg11.
8. (GlcNAc)2 (Man)5 (PP-Dol)1 => (GlcNAc)2 (Man)6 (PP-Dol)1. Dolichyl phosphate D-mannose + G00006 <=> Dolichyl phosphate + G10595 (R06258, EC 2.4.1.258). Catalysed by alpha-1,3-mannosyltransferase: Alg3 (124171436).
9. (GlcNAc)2 (Man)6 (PP-Dol)1 => (GlcNAc)2 (Man)7 (PP-Dol)1. Dolichyl phosphate D-mannose + G10595 <=> Dolichyl phosphate + G10596 (R06259, EC 2.4.1.259). Catalysed by alpha-1,2-mannosyltransferase: Alg9 (124161283).
10. (GlcNAc)2 (Man)7 (PP-Dol)1 => (GlcNAc)2 (Man)8 (PP-Dol)1. Dolichyl phosphate D-mannose + G10596 <=> Dolichyl phosphate + G10597 (R06260, EC 2.4.1.260). Catalysed by alpha-1,6-mannosyltransferase: Alg12 (124167530).
11. (GlcNAc)2 (Man)8 (PP-Dol)1 => (GlcNAc)2 (Man)9 (PP-Dol)1. Dolichyl phosphate D-mannose + G10597 <=> Dolichyl phosphate + G00007 (R06261, EC 2.4.1.261). Catalysed by alpha-1,2-mannosyltransferase: Alg9.
12. From the substrate of step 1: Dolichyl phosphate => Dolichyl beta-D-glucosyl phosphate. UDP-glucose + Dolichyl phosphate <=> UDP + Dolichyl beta-D-glucosyl phosphate (R01005, EC 2.4.1.117). Catalysed by dolichyl-phosphate beta-glucosyltransferase: wol (124162435).
13. Dolichyl beta-D-glucosyl phosphate + (GlcNAc)2 (Man)9 (PP-Dol)1 => (Glc)1 (GlcNAc)2 (Man)9 (PP-Dol)1. Dolichyl D-glucosyl phosphate + G00007 <=> Dolichyl phosphate + G10598 (R06262, EC 2.4.1.267). Catalysed by alpha-1,3-glucosyltransferase: gny (124156233).
14. (Glc)1 (GlcNAc)2 (Man)9 (PP-Dol)1 => (Glc)2 (GlcNAc)2 (Man)9 (PP-Dol)1. Dolichyl D-glucosyl phosphate + G10598 <=> Dolichyl phosphate + G10599 (R06263, EC 2.4.1.265). Catalysed by alpha-1,3-glucosyltransferase: xit (124162167).
15. (Glc)2 (GlcNAc)2 (Man)9 (PP-Dol)1 => (Glc)3 (GlcNAc)2 (Man)9 (PP-Dol)1. Dolichyl D-glucosyl phosphate + G10599 <=> Dolichyl phosphate + G00008 (R06264, EC 2.4.1.256). Catalysed by alpha-1,2-glucosyltransferase: Alg10 (124156140).

N-glycan precursor trimming (module M00073, complete in this genome):
1. (Glc)3 (GlcNAc)2 (Man)9 (Asn)1 => (Glc)2 (GlcNAc)2 (Man)9 (Asn)1. H2O + G00009 <=> beta-D-Glucose + G00171 (R05979, EC 3.2.1.106). Catalysed by mannosyl-oligosaccharide glucosidase: GCS1 (124156051).
2. (Glc)2 (GlcNAc)2 (Man)9 (Asn)1 => (Glc)1 (GlcNAc)2 (Man)9 (Asn)1. H2O + G00171 <=> D-Glucose + G00010 (R05980, EC 3.2.1.207). Catalysed by mannosyl-oligosaccharide alpha-1,3-glucosidase: GCS2alpha (124166594).
3. (Glc)1 (GlcNAc)2 (Man)9 (Asn)1 => (GlcNAc)2 (Man)9 (Asn)1. H2O + G00010 <=> D-Glucose + G00011 (R05981, EC 3.2.1.207). Catalysed by mannosyl-oligosaccharide alpha-1,3-glucosidase: GCS2alpha.
4. (GlcNAc)2 (Man)9 (Asn)1 => (GlcNAc)2 (Man)8 (Asn)1. H2O + G00011 <=> D-Mannose + G10694 (R06722, EC 3.2.1.209). Catalysed by endoplasmic reticulum Man9GlcNAc2 1,2-alpha-mannosidase: alpha-Man-Ib (124167214).
5. (GlcNAc)2 (Man)8 (Asn)1 => (GlcNAc)2 (Man)5 (Asn)1. G10694 + 3 H2O <=> G00012 + 3 D-Mannose (R12479, EC 3.2.1.113). Catalysed by mannosyl-oligosaccharide alpha-1,2-mannosidase: 124160464.

N-glycan biosynthesis, complex type (module M00075, partly present):
1. (GlcNAc)3 (Man)5 (Asn)1 => (GlcNAc)3 (Man)3 (Asn)1. G00013 + 2 H2O <=> G00014 + 2 alpha-D-Mannose (R05984, EC 3.2.1.114). Catalysed by alpha-mannosidase II: alpha-Man-IIa (124163701).
2. (GlcNAc)3 (Man)3 (Asn)1 => (GlcNAc)4 (Man)3 (Asn)1. UDP-N-acetyl-D-glucosamine + G00014 <=> UDP + G00015 (R05985, EC 2.4.1.143). Catalysed by alpha-1,6-mannosyl-glycoprotein beta-1,2-N-acetylglucosaminyltransferase: Mgat2 (124156166).
3. (GlcNAc)4 (Man)3 (Asn)1 => (GlcNAc)5 (Man)3 (Asn)1. UDP-N-acetyl-D-glucosamine + G00015 <=> UDP + G00019 (R05986, EC 2.4.1.144). Catalysed by beta-1,4-mannosyl-glycoprotein beta-1,4-N-acetylglucosaminyltransferase: LOC124167043 (124167043), LOC124157699 (124157699).
4. From the product of step 2: (GlcNAc)4 (Man)3 (Asn)1 => (GlcNAc)5 (Man)3 (Asn)1. UDP-N-acetyl-D-glucosamine + G00015 <=> UDP + G00020 (R05987, EC 2.4.1.145). Catalysed by alpha-1,3-mannosylglycoprotein beta-1,4-N-acetylglucosaminyltransferase A/B: Mgat4a (124159821).
5. (GlcNAc)5 (Man)3 (Asn)1 => (GlcNAc)6 (Man)3 (Asn)1. Reaction R05991. No gene is listed for this step.
6. (GlcNAc)6 (Man)3 (Asn)1 => (GlcNAc)7 (Man)3 (Asn)1. Reaction R05992. No gene is listed for this step.
7. From the product of step 2: (GlcNAc)4 (Man)3 (Asn)1 => Core fucose. GDP-L-fucose + G00015 <=> GDP + Core fucose (R05988, EC 2.4.1.68). Catalysed by glycoprotein 6-alpha-L-fucosyltransferase: FucT6 (124154459).
8. Core fucose => (Gal)2 (GlcNAc)4 (LFuc)1 (Man)3 (Asn)1. Reaction R05989. No gene is listed for this step.
9. (Gal)2 (GlcNAc)4 (LFuc)1 (Man)3 (Asn)1 => DS 3. Reaction R05990. No gene is listed for this step.

Further reactions:
* (Glc)3 (GlcNAc)2 (Man)9 (PP-Dol)1 + Protein asparagine => Dolichyl diphosphate + (Glc)3 (GlcNAc)2 (Man)9 (Asn)1. Protein asparagine + G00008 <=> Dolichyl diphosphate + G00009 (R05976, EC 2.4.99.18). Catalysed by dolichyl-diphosphooligosaccharide---protein glycosyltransferase: Stt3A (124160868), Stt3B (124163809); dolichyl-diphosphooligosaccharide---protein glycosyltransferase subunit 1 (ribophorin I): LOC124154027 (124154027); dolichyl-diphosphooligosaccharide---protein glycosyltransferase subunit 2 (ribophorin II): OstDelta (124154673); dolichyl-diphosphooligosaccharide---protein glycosyltransferase subunit DAD1/OST2: Dad1 (124164321); dolichyl-diphosphooligosaccharide---protein glycosyltransferase subunit DDOST/WBP1: Ost48 (124159442); dolichyl-diphosphooligosaccharide---protein glycosyltransferase subunit MAGT1/TUSC3: Ostgamma (124162276); oligosaccharyltransferase complex subunit OSTC: 124169636; transmembrane protein 258: 124158704.
* Dolichol => Dolichyl phosphate. CTP + Dolichol <=> CDP + Dolichyl phosphate (R01018, EC 2.7.1.108). Catalysed by dolichol kinase: 124167548.
* GDP-mannose + Dolichyl phosphate => Dolichyl phosphate D-mannose. GDP-mannose + Dolichyl phosphate <=> GDP + Dolichyl phosphate D-mannose (R01009, EC 2.4.1.83). Catalysed by dolichol-phosphate mannosyltransferase: Dpm1 (124156194); dolichol-phosphate mannosyltransferase subunit 3: Dpm3 (124166411).
* (GlcNAc)2 (Man)5 (Asn)1 => (GlcNAc)3 (Man)5 (Asn)1. UDP-N-acetyl-D-glucosamine + G00012 <=> UDP + G00013 (R05983, EC 2.4.1.101). Catalysed by alpha-1,3-mannosyl-glycoprotein beta-1,2-N-acetylglucosaminyltransferase: LOC124168729 (124168729).
* Dolichyl diphosphate => Dolichyl phosphate. Dolichyl diphosphate + H2O <=> Dolichyl phosphate + Orthophosphate (R01004, EC 3.6.1.43). Catalysed by dolichyldiphosphatase: LOC124169635 (124169635).
* Polyprenol => Dolichol. Dolichol + NADP+ <=> Polyprenol + NADPH + H+ (R12299, EC 1.3.1.94). Catalysed by 3-oxo-5-alpha-steroid 4-dehydrogenase 3 / polyprenol reductase: LOC124162127 (124162127).
* ditrans,polycis-Polyprenal => Dolichal. Dolichal + NADP+ <=> ditrans,polycis-Polyprenal + NADPH + H+ (R13444, EC 1.3.1.94). Catalysed by 3-oxo-5-alpha-steroid 4-dehydrogenase 3 / polyprenol reductase: LOC124162127.

Interactions and regulation (reference wiring, genes placed by orthology):
* Key: -> activation, -| inhibition, => induced expression, =| repressed expression, --- binding, -+- dissociation, ..> indirect effect, -/- lost interaction, ... state change.
* alpha-Man-Ib is linked to 124160464 [MAN1A_C] (relation type not given)
* 124160464 [MAN1A_C] is linked to LOC124168729 (relation type not given)

Modules complete in this genome:
* N-glycan precursor biosynthesis (M00055)
* N-glycosylation by oligosaccharyltransferase (M00072)
* N-glycan precursor trimming (M00073)
